Fatty acid synthesis in Lachnospiraceae nov ERR2230056
Subsystem of AGORA2 Lachnospiraceae nov ERR2230056, a genome-scale metabolic model of Lachnospiraceae nov ERR2230056, version 2.01. It holds 102 reactions and 10 genes.
Reactions are grouped by the subsystem they have in other AGORA2 strains.

1. 10-methyl-undecanoyl-ACPmalonyl-[acyl-carrier-protein] C-acyltransferase (decarboxylating), EC 2.3.1.41
   10-methyl-undecanoyl-ACP + H+ + Malonyl-[acyl-carrier protein] => 12-methyl-3-oxo-tridecanoyl-ACP + acyl carrier protein + CO2  (cytoplasm)
   Genes: ERR2230056.contigs.RAST.CDS.1745 and ERR2230056.contigs.RAST.CDS.1749

2. 12-methyl-3-oxo-tridecanoyl-ACPNADP+ oxidoreductase, EC 1.1.1.100
   12-methyl-3-oxo-tridecanoyl-ACP + H+ + NADPH <=> 12-methyl-3-hydroxy-tridecanoyl-ACP + NADP+  (cytoplasm)
   Genes: ERR2230056.contigs.RAST.CDS.1946 or ERR2230056.contigs.RAST.CDS.1964 or ERR2230056.contigs.RAST.CDS.2270 or ERR2230056.contigs.RAST.CDS.3042 or ERR2230056.contigs.RAST.CDS.1444 or ERR2230056.contigs.RAST.CDS.1750

3. 12-methyl-tridecanoyl-ACPmalonyl-[acyl-carrier-protein] C-acyltransferase (decarboxylating), EC 2.3.1.41
   12-methyl-tridecanoyl-ACP + H+ + Malonyl-[acyl-carrier protein] => 14-methyl-3-oxo-pentadecanoyl-ACP + acyl carrier protein + CO2  (cytoplasm)
   Genes: ERR2230056.contigs.RAST.CDS.1749 and ERR2230056.contigs.RAST.CDS.1745

4. 14-methyl-3-oxo-pentadecanoyl-ACPNADP+ oxidoreductase, EC 1.1.1.100
   14-methyl-3-oxo-pentadecanoyl-ACP + H+ + NADPH <=> 14-methyl-3-hydroxy-pentadecanoyl-ACP + NADP+  (cytoplasm)
   Genes: ERR2230056.contigs.RAST.CDS.3042 or ERR2230056.contigs.RAST.CDS.1750 or ERR2230056.contigs.RAST.CDS.1444 or ERR2230056.contigs.RAST.CDS.1946 or ERR2230056.contigs.RAST.CDS.2270 or ERR2230056.contigs.RAST.CDS.1964

5. 2-methylpropionyl-ACPmalonyl-[acyl-carrier-protein] C-acyltransferase (decarboxylating), EC 2.3.1.41
   2-methylpropionyl-ACP,isobutyryl-ACP + H+ + Malonyl-[acyl-carrier protein] => 4-methyl-3-oxo-pentanoyl-ACP + acyl carrier protein + CO2  (cytoplasm)
   Genes: ERR2230056.contigs.RAST.CDS.1749 and ERR2230056.contigs.RAST.CDS.1745

6. 4-methyl-3-oxo-pentanoyl-ACPNADP+ oxidoreductase, EC 1.1.1.100
   4-methyl-3-oxo-pentanoyl-ACP + H+ + NADPH <=> 4-methyl-3-hydroxy-pentanoyl-ACP + NADP+  (cytoplasm)
   Genes: ERR2230056.contigs.RAST.CDS.3042 or ERR2230056.contigs.RAST.CDS.1444 or ERR2230056.contigs.RAST.CDS.1750 or ERR2230056.contigs.RAST.CDS.1946 or ERR2230056.contigs.RAST.CDS.2270 or ERR2230056.contigs.RAST.CDS.1964

7. 3-methylbutanoyl-ACPmalonyl-[acyl-carrier-protein] C-acyltransferase (decarboxylating), EC 2.3.1.41
   3-methylbutanoyl-ACP,isovaleryl-ACP + H+ + Malonyl-[acyl-carrier protein] => 5-methyl-3-oxo-hexanoyl-ACP + acyl carrier protein + CO2  (cytoplasm)
   Genes: ERR2230056.contigs.RAST.CDS.1749 and ERR2230056.contigs.RAST.CDS.1745

8. 5-methyl-3-oxo-hexanoyl-ACPNADP+ oxidoreductase, EC 1.1.1.100
   5-methyl-3-oxo-hexanoyl-ACP + H+ + NADPH <=> 5-methyl-3-hydroxy-hexanoyl-ACP + NADP+  (cytoplasm)
   Genes: ERR2230056.contigs.RAST.CDS.1964 or ERR2230056.contigs.RAST.CDS.2270 or ERR2230056.contigs.RAST.CDS.1946 or ERR2230056.contigs.RAST.CDS.1750 or ERR2230056.contigs.RAST.CDS.1444 or ERR2230056.contigs.RAST.CDS.3042

9. 5-methyl-3-hydroxy-hexanoyl-ACP hydro-lyase, EC 4.2.1.59
   5-methyl-3-hydroxy-hexanoyl-ACP => 5-methyl-trans-hex-2-enoyl-ACP + H2O  (cytoplasm)

10. 5mthex2eACP[c][e]:nad[c]P+ oxidoreductase (A-specific), EC 1.3.1.10
   5-methyl-trans-hex-2-enoyl-ACP + H+ + NADPH => 5-methyl-hexanoyl-ACP + NADP+  (cytoplasm)

11. 5-methyl-hexanoyl-ACPmalonyl-[acyl-carrier-protein] C-acyltransferase (decarboxylating), EC 2.3.1.41
   5-methyl-hexanoyl-ACP + H+ + Malonyl-[acyl-carrier protein] => 7-methyl-3-oxo-octanoyl-ACP + acyl carrier protein + CO2  (cytoplasm)
   Genes: ERR2230056.contigs.RAST.CDS.1745 and ERR2230056.contigs.RAST.CDS.1749

12. 7-methyl-3-oxo-octanoyl-ACPNADP+ oxidoreductase, EC 1.1.1.100
   7-methyl-3-oxo-octanoyl-ACP + H+ + NADPH <=> 7-methyl-3-hydroxy-octanoyl-ACP + NADP+  (cytoplasm)
   Genes: ERR2230056.contigs.RAST.CDS.1750 or ERR2230056.contigs.RAST.CDS.1444 or ERR2230056.contigs.RAST.CDS.3042 or ERR2230056.contigs.RAST.CDS.1964 or ERR2230056.contigs.RAST.CDS.2270 or ERR2230056.contigs.RAST.CDS.1946

13. 7-methyl-3-hydroxy-octanoyl-ACP hydro-lyase, EC 4.2.1.59
   7-methyl-3-hydroxy-octanoyl-ACP => 7-methyl-trans-oct-2-enoyl-ACP + H2O  (cytoplasm)

14. 7mtoct2eACP[c][e]:nad[c]P+ oxidoreductase (A-specific), EC 1.3.1.10
   7-methyl-trans-oct-2-enoyl-ACP + H+ + NADPH => 7-methyl-octanoyl-ACP + NADP+  (cytoplasm)

15. 7-methyl-octanoyl-ACPmalonyl-[acyl-carrier-protein] C-acyltransferase (decarboxylating), EC 2.3.1.41
   7-methyl-octanoyl-ACP + H+ + Malonyl-[acyl-carrier protein] => 9-methyl-3-oxo-decanoyl-ACP + acyl carrier protein + CO2  (cytoplasm)
   Genes: ERR2230056.contigs.RAST.CDS.1749 and ERR2230056.contigs.RAST.CDS.1745

16. 9-methyl-3-oxo-decanoyl-ACPNADP+ oxidoreductase, EC 1.1.1.100
   9-methyl-3-oxo-decanoyl-ACP + H+ + NADPH <=> 9-methyl-3-hydroxy-decanoyl-ACP + NADP+  (cytoplasm)
   Genes: ERR2230056.contigs.RAST.CDS.3042 or ERR2230056.contigs.RAST.CDS.1444 or ERR2230056.contigs.RAST.CDS.1750 or ERR2230056.contigs.RAST.CDS.1946 or ERR2230056.contigs.RAST.CDS.2270 or ERR2230056.contigs.RAST.CDS.1964

17. 9-methyl-3-hydroxy-decanoyl-ACP hydro-lyase, EC 4.2.1.59
   9-methyl-3-hydroxy-decanoyl-ACP => 9-methyl-trans-dec-2-enoyl-ACP + H2O  (cytoplasm)

18. 9-methyl-trans-dec-2-enoyl-ACPNAD+ oxidoreductase (A-specific), EC 1.3.1.9
   9-methyl-trans-dec-2-enoyl-ACP + H+ + NADH => 9-methyl-decanoyl-ACP + NAD+  (cytoplasm)

19. 9-methyl-decanoyl-ACPmalonyl-[acyl-carrier-protein] C-acyltransferase (decarboxylating), EC 2.3.1.41
   9-methyl-decanoyl-ACP + H+ + Malonyl-[acyl-carrier protein] => 11-methyl-3-oxo-dodecanoyl-ACP + acyl carrier protein + CO2  (cytoplasm)
   Genes: ERR2230056.contigs.RAST.CDS.1749 and ERR2230056.contigs.RAST.CDS.1745

20. 11-methyl-3-oxo-dodecanoyl-ACPNADP+ oxidoreductase, EC 1.1.1.100
   11-methyl-3-oxo-dodecanoyl-ACP + H+ + NADPH <=> 11-methyl-3-hydroxy-dodecanoyl-ACP + NADP+  (cytoplasm)
   Genes: ERR2230056.contigs.RAST.CDS.1444 or ERR2230056.contigs.RAST.CDS.1750 or ERR2230056.contigs.RAST.CDS.3042 or ERR2230056.contigs.RAST.CDS.1964 or ERR2230056.contigs.RAST.CDS.2270 or ERR2230056.contigs.RAST.CDS.1946

21. 11-methyl-3-hydroxy-dodecanoyl-ACP hydro-lyase, EC 4.2.1.59
   11-methyl-3-hydroxy-dodecanoyl-ACP => 11-methyl-trans-dodec-2-enoyl-ACP + H2O  (cytoplasm)

22. 11-methyl-trans-dodec-2-enoyl-ACPNAD+ oxidoreductase (A-specific), EC 1.3.1.9
   11-methyl-trans-dodec-2-enoyl-ACP + H+ + NADH => 11-methyl-dodecanoyl-ACP + NAD+  (cytoplasm)

23. 11-methyl-dodecanoyl-ACPmalonyl-[acyl-carrier-protein] C-acyltransferase (decarboxylating), EC 2.3.1.41
   11-methyl-dodecanoyl-ACP + H+ + Malonyl-[acyl-carrier protein] => 13-methyl-3-oxo-tetra-decanoyl-ACP + acyl carrier protein + CO2  (cytoplasm)
   Genes: ERR2230056.contigs.RAST.CDS.1749 and ERR2230056.contigs.RAST.CDS.1745

24. 13-methyl-3-oxo-tetra-decanoyl-ACPNADP+ oxidoreductase, EC 1.1.1.100
   13-methyl-3-oxo-tetra-decanoyl-ACP + H+ + NADPH <=> 13-methyl-3-hydroxy-tetra-decanoyl-ACP + NADP+  (cytoplasm)
   Genes: ERR2230056.contigs.RAST.CDS.3042 or ERR2230056.contigs.RAST.CDS.1750 or ERR2230056.contigs.RAST.CDS.1444 or ERR2230056.contigs.RAST.CDS.1946 or ERR2230056.contigs.RAST.CDS.2270 or ERR2230056.contigs.RAST.CDS.1964

25. 13-methyl-3-hydroxy-tetra-decanoyl-ACP hydro-lyase, EC 4.2.1.59
   13-methyl-3-hydroxy-tetra-decanoyl-ACP => 13-methyl-trans-tetra-dec-2-enoyl-ACP + H2O  (cytoplasm)

26. 13-methyl-trans-tetra-dec-2-enoyl-ACPNAD+ oxidoreductase (A-specific), EC 1.3.1.9
   13-methyl-trans-tetra-dec-2-enoyl-ACP + H+ + NADH => 13-methyl-tetra-decanoyl-ACP + NAD+  (cytoplasm)

27. 13-methyl-tetra-decanoyl-ACPmalonyl-[acyl-carrier-protein] C-acyltransferase (decarboxylating), EC 2.3.1.41
   13-methyl-tetra-decanoyl-ACP + H+ + Malonyl-[acyl-carrier protein] => 15-methyl-3-oxo-hexa-decanoyl-ACP + acyl carrier protein + CO2  (cytoplasm)
   Genes: ERR2230056.contigs.RAST.CDS.1749 and ERR2230056.contigs.RAST.CDS.1745

28. 15-methyl-3-oxo-hexa-decanoyl-ACPNADP+ oxidoreductase, EC 1.1.1.100
   15-methyl-3-oxo-hexa-decanoyl-ACP + H+ + NADPH <=> 15-methyl-3-hydroxy-hexa-decanoyl-ACP + NADP+  (cytoplasm)
   Genes: ERR2230056.contigs.RAST.CDS.3042 or ERR2230056.contigs.RAST.CDS.1444 or ERR2230056.contigs.RAST.CDS.1750 or ERR2230056.contigs.RAST.CDS.1946 or ERR2230056.contigs.RAST.CDS.2270 or ERR2230056.contigs.RAST.CDS.1964

29. 15-methyl-3-hydroxy-hexa-decanoyl-ACP hydro-lyase, EC 4.2.1.59
   15-methyl-3-hydroxy-hexa-decanoyl-ACP => 15-methyl-trans-hexa-dec-2-enoyl-ACP + H2O  (cytoplasm)

30. 15mtpalm2eACP[c][e]:nad[c]P+ oxidoreductase (A-specific), EC 1.3.1.10
   15-methyl-trans-hexa-dec-2-enoyl-ACP + H+ + NADPH => 15-methyl-hexa-decanoyl-ACP + NADP+  (cytoplasm)

31. 4-methyl-3-oxo-hexanoyl-ACPmalonyl-[acyl-carrier-protein] C-acyltransferase (decarboxylating), EC 2.3.1.41
   2-methylbutanoyl-ACP,2-methylbutyryl-ACP + H+ + Malonyl-[acyl-carrier protein] => 4-methyl-3-oxo-hexanoyl-ACP + acyl carrier protein + CO2  (cytoplasm)
   Genes: ERR2230056.contigs.RAST.CDS.1745 and ERR2230056.contigs.RAST.CDS.1749

32. 4-methyl-3-oxo-hexanoyl-ACPNADP+ oxidoreductase, EC 1.1.1.100
   4-methyl-3-oxo-hexanoyl-ACP + H+ + NADPH <=> 4-methyl-3-hydroxy-hexanoyl-ACP + NADP+  (cytoplasm)
   Genes: ERR2230056.contigs.RAST.CDS.2270 or ERR2230056.contigs.RAST.CDS.1964 or ERR2230056.contigs.RAST.CDS.1946 or ERR2230056.contigs.RAST.CDS.1750 or ERR2230056.contigs.RAST.CDS.1444 or ERR2230056.contigs.RAST.CDS.3042

33. 4-methyl-3-hydroxy-hexanoyl-ACP hydro-lyase, EC 4.2.1.59
   4-methyl-3-hydroxy-hexanoyl-ACP => 4-methyl-trans-hex-2-enoyl-ACP + H2O  (cytoplasm)

34. 4mthex2eACP[c][e]:nad[c]P+ oxidoreductase (A-specific), EC 1.3.1.10
   4-methyl-trans-hex-2-enoyl-ACP + H+ + NADPH => 4-methyl-hexanoyl-ACP + NADP+  (cytoplasm)

35. 4-methyl-hexanoyl-ACPmalonyl-[acyl-carrier-protein] C-acyltransferase (decarboxylating), EC 2.3.1.41
   4-methyl-hexanoyl-ACP + H+ + Malonyl-[acyl-carrier protein] => 6-methyl-3-oxo-octanoyl-ACP + acyl carrier protein + CO2  (cytoplasm)
   Genes: ERR2230056.contigs.RAST.CDS.1749 and ERR2230056.contigs.RAST.CDS.1745

36. 6-methyl-3-oxo-octanoyl-ACPNADP+ oxidoreductase, EC 1.1.1.100
   6-methyl-3-oxo-octanoyl-ACP + H+ + NADPH <=> 6-methyl-3-hydroxy-octanoyl-ACP + NADP+  (cytoplasm)
   Genes: ERR2230056.contigs.RAST.CDS.1750 or ERR2230056.contigs.RAST.CDS.1444 or ERR2230056.contigs.RAST.CDS.3042 or ERR2230056.contigs.RAST.CDS.1964 or ERR2230056.contigs.RAST.CDS.2270 or ERR2230056.contigs.RAST.CDS.1946

37. 6-methyl-3-hydroxy-octanoyl-ACP hydro-lyase, EC 4.2.1.59
   6-methyl-3-hydroxy-octanoyl-ACP => 6-methyl-trans-oct-2-enoyl-ACP + H2O  (cytoplasm)

38. 6-methyl-trans-oct-2-enoyl-ACPNAD+ oxidoreductase (A-specific), EC 1.3.1.9
   6-methyl-trans-oct-2-enoyl-ACP + H+ + NADH => 6-methyl-octanoyl-ACP + NAD+  (cytoplasm)

39. 6-methyl-octanoyl-ACPmalonyl-[acyl-carrier-protein] C-acyltransferase (decarboxylating), EC 2.3.1.41
   6-methyl-octanoyl-ACP + H+ + Malonyl-[acyl-carrier protein] => 8-methyl-3-oxo-decanoyl-ACP + acyl carrier protein + CO2  (cytoplasm)
   Genes: ERR2230056.contigs.RAST.CDS.1749 and ERR2230056.contigs.RAST.CDS.1745

40. 8-methyl-3-oxo-decanoyl-ACPNADP+ oxidoreductase, EC 1.1.1.100
   8-methyl-3-oxo-decanoyl-ACP + H+ + NADPH <=> 8-methyl-3-hydroxy-decanoyl-ACP + NADP+  (cytoplasm)
   Genes: ERR2230056.contigs.RAST.CDS.3042 or ERR2230056.contigs.RAST.CDS.1750 or ERR2230056.contigs.RAST.CDS.1444 or ERR2230056.contigs.RAST.CDS.1946 or ERR2230056.contigs.RAST.CDS.1964 or ERR2230056.contigs.RAST.CDS.2270

41. 8-methyl-3-hydroxy-decanoyl-ACP hydro-lyase, EC 4.2.1.59
   8-methyl-3-hydroxy-decanoyl-ACP => 8-methyl-trans-dec-2-enoyl-ACP + H2O  (cytoplasm)

42. 8-methyl-trans-dec-2-enoyl-ACPNAD+ oxidoreductase (A-specific), EC 1.3.1.9
   8-methyl-trans-dec-2-enoyl-ACP + H+ + NADH => 8-methyl-decanoyl-ACP + NAD+  (cytoplasm)

43. 8-methyl-decanoyl-ACPmalonyl-[acyl-carrier-protein] C-acyltransferase (decarboxylating), EC 2.3.1.41
   8-methyl-decanoyl-ACP + H+ + Malonyl-[acyl-carrier protein] => 10-methyl-3-oxo-dodecanoyl-ACP + acyl carrier protein + CO2  (cytoplasm)
   Genes: ERR2230056.contigs.RAST.CDS.1749 and ERR2230056.contigs.RAST.CDS.1745

44. 10-methyl-3-oxo-dodecanoyl-ACPNADP+ oxidoreductase, EC 1.1.1.100
   10-methyl-3-oxo-dodecanoyl-ACP + H+ + NADPH <=> 10-methyl-3-hydroxy-dodecanoyl-ACP + NADP+  (cytoplasm)
   Genes: ERR2230056.contigs.RAST.CDS.1750 or ERR2230056.contigs.RAST.CDS.1444 or ERR2230056.contigs.RAST.CDS.3042 or ERR2230056.contigs.RAST.CDS.2270 or ERR2230056.contigs.RAST.CDS.1964 or ERR2230056.contigs.RAST.CDS.1946

45. 10-methyl-3-hydroxy-dodecanoyl-ACP hydro-lyase, EC 4.2.1.59
   10-methyl-3-hydroxy-dodecanoyl-ACP => 10-methyl-trans-dodec-2-enoyl-ACP + H2O  (cytoplasm)

46. 10mtddec2eACP[c][e]:nad[c]P+ oxidoreductase (A-specific), EC 1.3.1.10
   10-methyl-trans-dodec-2-enoyl-ACP + H+ + NADPH => 10-methyl-dodecanoyl-ACP + NADP+  (cytoplasm)

47. 10-methyl-dodecanoyl-ACPmalonyl-[acyl-carrier-protein] C-acyltransferase (decarboxylating), EC 2.3.1.41
   10-methyl-dodecanoyl-ACP + H+ + Malonyl-[acyl-carrier protein] => 12-methyl-3-oxo-tetra-decanoyl-ACP + acyl carrier protein + CO2  (cytoplasm)
   Genes: ERR2230056.contigs.RAST.CDS.1745 and ERR2230056.contigs.RAST.CDS.1749

48. 12-methyl-3-oxo-tetra-decanoyl-ACPNADP+ oxidoreductase, EC 1.1.1.100
   12-methyl-3-oxo-tetra-decanoyl-ACP + H+ + NADPH <=> 12-methyl-3-hydroxy-tetra-decanoyl-ACP + NADP+  (cytoplasm)
   Genes: ERR2230056.contigs.RAST.CDS.3042 or ERR2230056.contigs.RAST.CDS.1444 or ERR2230056.contigs.RAST.CDS.1750 or ERR2230056.contigs.RAST.CDS.1946 or ERR2230056.contigs.RAST.CDS.1964 or ERR2230056.contigs.RAST.CDS.2270

49. 12-methyl-3-hydroxy-tetra-decanoyl-ACP hydro-lyase, EC 4.2.1.59
   12-methyl-3-hydroxy-tetra-decanoyl-ACP => 12-methyl-trans-tetra-dec-2-enoyl-ACP + H2O  (cytoplasm)

50. 12-methyl-trans-tetra-dec-2-enoyl-ACPNAD+ oxidoreductase (A-specific), EC 1.3.1.9
   12-methyl-trans-tetra-dec-2-enoyl-ACP + H+ + NADH => 12-methyl-tetra-decanoyl-ACP + NAD+  (cytoplasm)

51. 12-methyl-tetra-decanoyl-ACPmalonyl-[acyl-carrier-protein] C-acyltransferase (decarboxylating), EC 2.3.1.41
   12-methyl-tetra-decanoyl-ACP + H+ + Malonyl-[acyl-carrier protein] => 14-methyl-3-oxo-hexa-decanoyl-ACP + acyl carrier protein + CO2  (cytoplasm)
   Genes: ERR2230056.contigs.RAST.CDS.1745 and ERR2230056.contigs.RAST.CDS.1749

52. 14-methyl-3-oxo-hexa-decanoyl-ACPNADP+ oxidoreductase, EC 1.1.1.100
   14-methyl-3-oxo-hexa-decanoyl-ACP + H+ + NADPH <=> 14-methyl-3-hydroxy-hexa-decanoyl-ACP + NADP+  (cytoplasm)
   Genes: ERR2230056.contigs.RAST.CDS.1444 or ERR2230056.contigs.RAST.CDS.1750 or ERR2230056.contigs.RAST.CDS.3042 or ERR2230056.contigs.RAST.CDS.2270 or ERR2230056.contigs.RAST.CDS.1964 or ERR2230056.contigs.RAST.CDS.1946

53. 14-methyl-3-hydroxy-hexa-decanoyl-ACP hydro-lyase, EC 4.2.1.59
   14-methyl-3-hydroxy-hexa-decanoyl-ACP => 14-methyl-trans-hexa-dec-2-enoyl-ACP + H2O  (cytoplasm)

54. 14mtpalm2eACP[c][e]:nad[c]P+ oxidoreductase (A-specific), EC 1.3.1.10
   14-methyl-trans-hexa-dec-2-enoyl-ACP + H+ + NADPH => 14-methyl-hexa-decanoyl-ACP + NADP+  (cytoplasm)

55. 4-methyl-pentanoyl-ACPmalonyl-[acyl-carrier-protein] C-acyltransferase (decarboxylating), EC 2.3.1.41
   4-methyl-pentanoyl-ACP + H+ + Malonyl-[acyl-carrier protein] => 6-methyl-3-oxo-heptanoyl-ACP + acyl carrier protein + CO2  (cytoplasm)
   Genes: ERR2230056.contigs.RAST.CDS.1749 and ERR2230056.contigs.RAST.CDS.1745

56. 6-methyl-3-oxo-heptanoyl-ACPNADP+ oxidoreductase, EC 1.1.1.100
   6-methyl-3-oxo-heptanoyl-ACP + H+ + NADPH <=> 6-methyl-3-hydroxy-heptanoyl-ACP + NADP+  (cytoplasm)
   Genes: ERR2230056.contigs.RAST.CDS.1750 or ERR2230056.contigs.RAST.CDS.1444 or ERR2230056.contigs.RAST.CDS.3042 or ERR2230056.contigs.RAST.CDS.2270 or ERR2230056.contigs.RAST.CDS.1964 or ERR2230056.contigs.RAST.CDS.1946

57. 6-methyl-heptanoyl-ACPmalonyl-[acyl-carrier-protein] C-acyltransferase (decarboxylating), EC 2.3.1.41
   6-methyl-heptanoyl-ACP + H+ + Malonyl-[acyl-carrier protein] => 8-methyl-3-oxo-nonanoyl-ACP + acyl carrier protein + CO2  (cytoplasm)
   Genes: ERR2230056.contigs.RAST.CDS.1749 and ERR2230056.contigs.RAST.CDS.1745

58. 8-methyl-3-oxo-nonanoyl-ACPNADP+ oxidoreductase, EC 1.1.1.100
   8-methyl-3-oxo-nonanoyl-ACP + H+ + NADPH <=> 8-methyl-3-hydroxy-nonanoyl-ACP + NADP+  (cytoplasm)
   Genes: ERR2230056.contigs.RAST.CDS.1946 or ERR2230056.contigs.RAST.CDS.2270 or ERR2230056.contigs.RAST.CDS.1964 or ERR2230056.contigs.RAST.CDS.3042 or ERR2230056.contigs.RAST.CDS.1444 or ERR2230056.contigs.RAST.CDS.1750

59. 8-methyl-nonanoyl-ACPmalonyl-[acyl-carrier-protein] C-acyltransferase (decarboxylating), EC 2.3.1.41
   8-methyl-nonanoyl-ACP + H+ + Malonyl-[acyl-carrier protein] => 10-methyl-3-oxo-undecanoyl-ACP + acyl carrier protein + CO2  (cytoplasm)
   Genes: ERR2230056.contigs.RAST.CDS.1749 and ERR2230056.contigs.RAST.CDS.1745

60. 10-methyl-3-oxo-undecanoyl-ACPNADP+ oxidoreductase, EC 1.1.1.100
   10-methyl-3-oxo-undecanoyl-ACP + H+ + NADPH <=> 10-methyl-3-hydroxy-undecanoyl-ACP + NADP+  (cytoplasm)
   Genes: ERR2230056.contigs.RAST.CDS.3042 or ERR2230056.contigs.RAST.CDS.1750 or ERR2230056.contigs.RAST.CDS.1444 or ERR2230056.contigs.RAST.CDS.1946 or ERR2230056.contigs.RAST.CDS.1964 or ERR2230056.contigs.RAST.CDS.2270

61. 3-hydroxyacyl-CoA ((R)-3-hydroxybutanoyl-CoA), EC 4.2.1.55
   (R)-3-hydroxybutanoyl-CoA(4-) <=> crotonoyl-CoA(4-) + H2O  (cytoplasm)
   Genes: ERR2230056.contigs.RAST.CDS.3047

62. 3-hydroxyacyl-CoA dehydrogenase (acetoacetyl-CoA), EC 1.1.1.35
   Acetoacetyl-CoA + H+ + NADH <=> (S)-3-hydroxybutanoyl-CoA(4-) + NAD+  (cytoplasm)
   Genes: unknown gene and ERR2230056.contigs.RAST.CDS.3048

63. 3-hydroxyacyl-CoA dehydrogenase (3-oxohexanoyl-CoA), EC 1.1.1.35
   3-Oxohexanoyl-CoA + H+ + NADH <=> (S)-3-Hydroxyhexanoyl-CoA + NAD+  (cytoplasm)
   Genes: ERR2230056.contigs.RAST.CDS.3048 and unknown gene

64. 3-hydroxyacyl-CoA dehydrogenase (3-oxooctanoyl-CoA), EC 1.1.1.35
   3-Oxooctanoyl-CoA + H+ + NADH <=> (S)-3-Hydroxyoctanoyl-CoA + NAD+  (cytoplasm)
   Genes: ERR2230056.contigs.RAST.CDS.3048 and unknown gene

65. 3-hydroxyacyl-CoA dehydrogenase (3-oxodecanoyl-CoA), EC 1.1.1.35
   3-Oxodecanoyl-CoA + H+ + NADH <=> (S)-3-Hydroxydecanoyl-CoA + NAD+  (cytoplasm)
   Genes: unknown gene and ERR2230056.contigs.RAST.CDS.3048

66. 3-hydroxyacyl-CoA dehydrogenase (3-oxododecanoyl-CoA), EC 1.1.1.35
   3-Oxododecanoyl-CoA + H+ + NADH <=> (S)-3-Hydroxydodecanoyl-CoA + NAD+  (cytoplasm)
   Genes: unknown gene and ERR2230056.contigs.RAST.CDS.3048

67. 3-hydroxyacyl-CoA dehydrogenase (3-oxotetradecanoyl-CoA), EC 1.1.1.35
   3-Oxotetradecanoyl-CoA + H+ + NADH <=> (S)-3-Hydroxytetradecanoyl-CoA + NAD+  (cytoplasm)
   Genes: ERR2230056.contigs.RAST.CDS.3048 and unknown gene

68. 3-hydroxyacyl-CoA dehydrogenase (3-oxohexadecanoyl-CoA), EC 1.1.1.35
   3-oxopalmitoyl-CoA(4-) + H+ + NADH <=> (S)-3-Hydroxyhexadecanoyl-CoA + NAD+  (cytoplasm)
   Genes: unknown gene and ERR2230056.contigs.RAST.CDS.3048

69. 3-hydroxyacyl-CoA dehydrogenase (2-Methylacetoacetyl-CoA), EC 1.1.1.35
   (2S,3S)-3-hydroxy-2-methylbutanoyl-CoA(4-) + NAD+ <=> 2-methylacetoacetyl-CoA(4-) + H+ + NADH  (cytoplasm)
   Genes: ERR2230056.contigs.RAST.CDS.3048 and unknown gene

70. 3-hydroxyadipyl-CoA dehydrogenase (NADH), EC 1.1.1.35
   (3S)-3-Hydroxyadipyl-CoA + NAD+ => H+ + NADH + 3-Oxoadipyl-CoA  (cytoplasm)
   Genes: unknown gene and ERR2230056.contigs.RAST.CDS.3048

71. beta-ketoacyl-ACP synthase, EC 2.3.1.41
   Acetyl-ACP + H+ + Malonyl-[acyl-carrier protein] => acyl carrier protein + Acetoacetyl-ACP + CO2  (cytoplasm)
   Genes: ERR2230056.contigs.RAST.CDS.1745 and ERR2230056.contigs.RAST.CDS.1749

72. 3-oxoacyl-[acyl-carrier-protein] reductase (n-C4:0), EC 1.1.1.100
   Acetoacetyl-ACP + H+ + NADPH <=> (3R)-3-Hydroxyacyl-[acyl-carrier protein] + NADP+  (cytoplasm)
   Genes: ERR2230056.contigs.RAST.CDS.1964 or ERR2230056.contigs.RAST.CDS.2270 or ERR2230056.contigs.RAST.CDS.1946 or ERR2230056.contigs.RAST.CDS.1444 or ERR2230056.contigs.RAST.CDS.1750 or ERR2230056.contigs.RAST.CDS.3042

73. 3-hydroxyacyl-[acyl-carrier-protein] dehydratase (n-C4:0), EC 4.2.1.59
   (3R)-3-Hydroxyacyl-[acyl-carrier protein] => But-2-enoyl-[acyl-carrier protein] + H2O  (cytoplasm)

74. enoyl-[acyl-carrier-protein] reductase (NADH) (n-C4:0), EC 1.3.1.9
   But-2-enoyl-[acyl-carrier protein] + H+ + NADH => Butyryl-ACP (n-C4:0ACP) + NAD+  (cytoplasm)

75. 3-oxoacyl-[acyl-carrier-protein] synthase (n-C6:0), EC 2.3.1.41
   Butyryl-ACP (n-C4:0ACP) + H+ + Malonyl-[acyl-carrier protein] => 3-Oxohexanoyl-[acyl-carrier protein] + acyl carrier protein + CO2  (cytoplasm)
   Genes: ERR2230056.contigs.RAST.CDS.1745 and ERR2230056.contigs.RAST.CDS.1749

76. 3-oxoacyl-[acyl-carrier-protein] reductase (n-C6:0), EC 1.1.1.100
   3-Oxohexanoyl-[acyl-carrier protein] + H+ + NADPH <=> (R)-3-Hydroxyhexanoyl-[acyl-carrier protein] + NADP+  (cytoplasm)
   Genes: ERR2230056.contigs.RAST.CDS.3042 or ERR2230056.contigs.RAST.CDS.1750 or ERR2230056.contigs.RAST.CDS.1444 or ERR2230056.contigs.RAST.CDS.1946 or ERR2230056.contigs.RAST.CDS.2270 or ERR2230056.contigs.RAST.CDS.1964

77. 3-hydroxyacyl-[acyl-carrier-protein] dehydratase (n-C6:0), EC 4.2.1.59
   (R)-3-Hydroxyhexanoyl-[acyl-carrier protein] => H2O + trans-Hex-2-enoyl-[acyl-carrier protein]  (cytoplasm)

78. enoyl-[acyl-carrier-protein] reductase (NADH) (n-C6:0), EC 1.3.1.9
   H+ + NADH + trans-Hex-2-enoyl-[acyl-carrier protein] => Hexanoyl-ACP (n-C6:0ACP) + NAD+  (cytoplasm)

79. 3-oxoacyl-[acyl-carrier-protein] synthase (n-C8:0), EC 2.3.1.41
   H+ + Hexanoyl-ACP (n-C6:0ACP) + Malonyl-[acyl-carrier protein] => 3-Oxooctanoyl-[acyl-carrier protein] + acyl carrier protein + CO2  (cytoplasm)
   Genes: ERR2230056.contigs.RAST.CDS.1745 and ERR2230056.contigs.RAST.CDS.1749

80. 3-oxoacyl-[acyl-carrier-protein] reductase (n-C8:0), EC 1.1.1.100
   3-Oxooctanoyl-[acyl-carrier protein] + H+ + NADPH <=> (R)-3-Hydroxyoctanoyl-[acyl-carrier protein] + NADP+  (cytoplasm)
   Genes: ERR2230056.contigs.RAST.CDS.1946 or ERR2230056.contigs.RAST.CDS.2270 or ERR2230056.contigs.RAST.CDS.1964 or ERR2230056.contigs.RAST.CDS.3042 or ERR2230056.contigs.RAST.CDS.1444 or ERR2230056.contigs.RAST.CDS.1750

81. 3-hydroxyacyl-[acyl-carrier-protein] dehydratase (n-C8:0), EC 4.2.1.59
   (R)-3-Hydroxyoctanoyl-[acyl-carrier protein] => H2O + trans-Oct-2-enoyl-[acyl-carrier protein]  (cytoplasm)

82. enoyl-[acyl-carrier-protein] reductase (NADH) (n-C8:0), EC 1.3.1.9
   H+ + NADH + trans-Oct-2-enoyl-[acyl-carrier protein] => NAD+ + Octanoyl-ACP (n-C8:0ACP)  (cytoplasm)

83. 3-oxoacyl-[acyl-carrier-protein] synthase (n-C10:0), EC 2.3.1.41
   H+ + Malonyl-[acyl-carrier protein] + Octanoyl-ACP (n-C8:0ACP) => 3-Oxodecanoyl-[acyl-carrier protein] + acyl carrier protein + CO2  (cytoplasm)
   Genes: ERR2230056.contigs.RAST.CDS.1745 and ERR2230056.contigs.RAST.CDS.1749

84. 3-oxoacyl-[acyl-carrier-protein] reductase (n-C10:0), EC 1.1.1.100
   3-Oxodecanoyl-[acyl-carrier protein] + H+ + NADPH <=> (R)-3-Hydroxydecanoyl-[acyl-carrier protein] + NADP+  (cytoplasm)
   Genes: ERR2230056.contigs.RAST.CDS.1946 or ERR2230056.contigs.RAST.CDS.1964 or ERR2230056.contigs.RAST.CDS.2270 or ERR2230056.contigs.RAST.CDS.3042 or ERR2230056.contigs.RAST.CDS.1750 or ERR2230056.contigs.RAST.CDS.1444

85. 3-hydroxyacyl-[acyl-carrier-protein] dehydratase (n-C10:0), EC 4.2.1.59
   (R)-3-Hydroxydecanoyl-[acyl-carrier protein] => H2O + trans-Dec-2-enoyl-[acyl-carrier protein]  (cytoplasm)

86. enoyl-[acyl-carrier-protein] reductase (NADH) (n-C10:0), EC 1.3.1.9
   H+ + NADH + trans-Dec-2-enoyl-[acyl-carrier protein] => Decanoyl-ACP (n-C10:0ACP) + NAD+  (cytoplasm)

87. 3-oxoacyl-[acyl-carrier-protein] synthase (n-C12:0), EC 2.3.1.41
   Decanoyl-ACP (n-C10:0ACP) + H+ + Malonyl-[acyl-carrier protein] => 3-Oxododecanoyl-[acyl-carrier protein] + acyl carrier protein + CO2  (cytoplasm)
   Genes: ERR2230056.contigs.RAST.CDS.1749 and ERR2230056.contigs.RAST.CDS.1745

88. 3-oxoacyl-[acyl-carrier-protein] reductase (n-C12:0), EC 1.1.1.100
   3-Oxododecanoyl-[acyl-carrier protein] + H+ + NADPH <=> (R)-3-Hydroxydodecanoyl-[acyl-carrier protein] + NADP+  (cytoplasm)
   Genes: ERR2230056.contigs.RAST.CDS.1946 or ERR2230056.contigs.RAST.CDS.2270 or ERR2230056.contigs.RAST.CDS.1964 or ERR2230056.contigs.RAST.CDS.3042 or ERR2230056.contigs.RAST.CDS.1444 or ERR2230056.contigs.RAST.CDS.1750

89. 3-hydroxyacyl-[acyl-carrier-protein] dehydratase (n-C12:0), EC 4.2.1.59
   (R)-3-Hydroxydodecanoyl-[acyl-carrier protein] => H2O + trans-Dodec-2-enoyl-[acyl-carrier protein]  (cytoplasm)

90. enoyl-[acyl-carrier-protein] reductase (NADH) (n-C12:0), EC 1.3.1.9
   H+ + NADH + trans-Dodec-2-enoyl-[acyl-carrier protein] => Dodecanoyl-ACP (n-C12:0ACP) + NAD+  (cytoplasm)

91. 3-oxoacyl-[acyl-carrier-protein] synthase (n-C14:0), EC 2.3.1.41
   Dodecanoyl-ACP (n-C12:0ACP) + H+ + Malonyl-[acyl-carrier protein] => 3-Oxotetradecanoyl-[acyl-carrier protein] + acyl carrier protein + CO2  (cytoplasm)
   Genes: ERR2230056.contigs.RAST.CDS.1749 and ERR2230056.contigs.RAST.CDS.1745

92. 3-oxoacyl-[acyl-carrier-protein] reductase (n-C14:0), EC 1.1.1.100
   3-Oxotetradecanoyl-[acyl-carrier protein] + H+ + NADPH <=> (R)-3-Hydroxytetradecanoyl-[acyl-carrier protein] + NADP+  (cytoplasm)
   Genes: ERR2230056.contigs.RAST.CDS.1444 or ERR2230056.contigs.RAST.CDS.1750 or ERR2230056.contigs.RAST.CDS.3042 or ERR2230056.contigs.RAST.CDS.2270 or ERR2230056.contigs.RAST.CDS.1964 or ERR2230056.contigs.RAST.CDS.1946

93. 3-hydroxyacyl-[acyl-carrier-protein] dehydratase (n-C14:0), EC 4.2.1.59
   (R)-3-Hydroxytetradecanoyl-[acyl-carrier protein] => H2O + trans-Tetradec-2-enoyl-[acyl-carrier protein]  (cytoplasm)

94. enoyl-[acyl-carrier-protein] reductase (NADH) (n-C14:0), EC 1.3.1.9
   H+ + NADH + trans-Tetradec-2-enoyl-[acyl-carrier protein] => Myristoyl-ACP (n-C14:0ACP) + NAD+  (cytoplasm)

95. 3-oxoacyl-[acyl-carrier-protein] synthase (n-C16:0), EC 2.3.1.41
   H+ + Malonyl-[acyl-carrier protein] + Myristoyl-ACP (n-C14:0ACP) => 3-Oxohexadecanoyl-[acyl-carrier protein] + acyl carrier protein + CO2  (cytoplasm)
   Genes: ERR2230056.contigs.RAST.CDS.1745 and ERR2230056.contigs.RAST.CDS.1749

96. 3-oxoacyl-[acyl-carrier-protein] reductase (n-C16:0), EC 1.1.1.100
   3-Oxohexadecanoyl-[acyl-carrier protein] + H+ + NADPH <=> R-3-hydroxypalmitoyl-[acyl-carrier protein] + NADP+  (cytoplasm)
   Genes: ERR2230056.contigs.RAST.CDS.1946 or ERR2230056.contigs.RAST.CDS.1964 or ERR2230056.contigs.RAST.CDS.2270 or ERR2230056.contigs.RAST.CDS.3042 or ERR2230056.contigs.RAST.CDS.1750 or ERR2230056.contigs.RAST.CDS.1444

97. 3-hydroxyacyl-[acyl-carrier-protein] dehydratase (n-C16:0), EC 4.2.1.59
   R-3-hydroxypalmitoyl-[acyl-carrier protein] => H2O + trans-Hexadec-2-enoyl-[acyl-carrier protein]  (cytoplasm)

98. enoyl-[acyl-carrier-protein] reductase (NADH) (n-C16:0), EC 1.3.1.9
   H+ + NADH + trans-Hexadec-2-enoyl-[acyl-carrier protein] => NAD+ + Palmitoyl-ACP (n-C16:0ACP)  (cytoplasm)

99. 3-oxoacyl-[acyl-carrier-protein] synthase (n-C18:0), EC 2.3.1.41
   H+ + Malonyl-[acyl-carrier protein] + Palmitoyl-ACP (n-C16:0ACP) => 3-Oxooctadecanoyl-[acyl-carrier protein] + acyl carrier protein + CO2  (cytoplasm)
   Genes: ERR2230056.contigs.RAST.CDS.1749 and ERR2230056.contigs.RAST.CDS.1745

100. 3-oxoacyl-[acyl-carrier-protein] reductase (n-C18:0), EC 1.1.1.100
   3-Oxooctadecanoyl-[acyl-carrier protein] + H+ + NADPH <=> (R)-3-Hydroxyoctadecanoyl-[acyl-carrier protein] + NADP+  (cytoplasm)
   Genes: ERR2230056.contigs.RAST.CDS.3042 or ERR2230056.contigs.RAST.CDS.1444 or ERR2230056.contigs.RAST.CDS.1750 or ERR2230056.contigs.RAST.CDS.1946 or ERR2230056.contigs.RAST.CDS.1964 or ERR2230056.contigs.RAST.CDS.2270

101. 3-hydroxyacyl-[acyl-carrier-protein] dehydratase (n-C18:0), EC 4.2.1.59
   (R)-3-Hydroxyoctadecanoyl-[acyl-carrier protein] => H2O + trans-octadec-2-enoyl-[acyl-carrier protein]  (cytoplasm)

102. enoyl-[acyl-carrier-protein] reductase (NADH) (n-C18:0), EC 1.3.1.9
   H+ + NADH + trans-octadec-2-enoyl-[acyl-carrier protein] => NAD+ + Octadecanoyl-ACP (n-C18:0ACP)  (cytoplasm)